L-histidine biosynthesis in Planktothrix rubescens CCAP 1459/22

Class: Amino-acid biosynthesis. Proteins placed by automatic annotation (unreviewed entries).

Sub-pathway: L-histidine from 5-phospho-alpha-D-ribose 1-diphosphate
Step 1 of 9: ATP phosphoribosyltransferase (EC 2.4.2.17). Genes: hisG (PLAN_40949, A0A6J7ZR73)
  1-(5-phospho-beta-D-ribosyl)-ATP + diphosphate = 5-phospho-alpha-D-ribose 1-diphosphate + ATP [RHEA:18473]
Step 2 of 9: phosphoribosyl-ATP diphosphatase (EC 3.6.1.31). Genes: hisI (PLAN_100654, A0A6J7ZGL7)
  1-(5-phospho-beta-D-ribosyl)-ATP + H2O = 1-(5-phospho-beta-D-ribosyl)-5'-AMP + diphosphate + H(+) [RHEA:22828]
Step 3 of 9: phosphoribosyl-AMP cyclohydrolase (EC 3.5.4.19); phosphoribosyl-ATP diphosphatase (EC 3.6.1.31). Genes: hisI (PLAN_40663, A0A6J7ZNT6)
  1-(5-phospho-beta-D-ribosyl)-5'-AMP + H2O = 1-(5-phospho-beta-D-ribosyl)-5-[(5-phospho-beta-D-ribosylamino)methylideneamino]imidazole-4-carboxamide [RHEA:20049]
  1-(5-phospho-beta-D-ribosyl)-ATP + H2O = 1-(5-phospho-beta-D-ribosyl)-5'-AMP + diphosphate + H(+) [RHEA:22828]
Step 4 of 9: 1-(5-phosphoribosyl)-5-[(5-phosphoribosylamino)methylideneamino]imidazole-4-carboxamide isomerase (EC 5.3.1.16). Genes: hisA (PLAN_120098, A0A6J7ZH86)
  1-(5-phospho-beta-D-ribosyl)-5-[(5-phospho-beta-D-ribosylamino)methylideneamino]imidazole-4-carboxamide = 5-[(5-phospho-1-deoxy-D-ribulos-1-ylimino)methylamino]-1-(5-phospho-beta-D-ribosyl)imidazole-4-carboxamide [RHEA:15469]
Step 5 of 9: imidazole glycerol-phosphate synthase (EC 4.3.2.10). Genes: hisF (PLAN_40966, A0A6J7ZP71), hisF (PLAN_70293, A0A6J7ZTI9)
  5-[(5-phospho-1-deoxy-D-ribulos-1-ylimino)methylamino]-1-(5-phospho-beta-D-ribosyl)imidazole-4-carboxamide + L-glutamine = D-erythro-1-(imidazol-4-yl)glycerol 3-phosphate + 5-amino-1-(5-phospho-beta-D-ribosyl)imidazole-4-carboxamide + L-glutamate + H(+) [RHEA:24793]
Step 5 of 9: imidazole glycerol-phosphate synthase (EC 4.3.2.10); glutaminase (EC 3.5.1.2). Genes: hisH (PLAN_30518, A0A6J7ZKU4), hisH (PLAN_70294, A0A6J7ZRY3)
  5-[(5-phospho-1-deoxy-D-ribulos-1-ylimino)methylamino]-1-(5-phospho-beta-D-ribosyl)imidazole-4-carboxamide + L-glutamine = D-erythro-1-(imidazol-4-yl)glycerol 3-phosphate + 5-amino-1-(5-phospho-beta-D-ribosyl)imidazole-4-carboxamide + L-glutamate + H(+) [RHEA:24793]
  L-glutamine + H2O = L-glutamate + NH4(+) [RHEA:15889]
Step 6 of 9: imidazoleglycerol-phosphate dehydratase (EC 4.2.1.19). Genes: hisB (PLAN_20105, A0A6J7ZK56)
  D-erythro-1-(imidazol-4-yl)glycerol 3-phosphate = 3-(imidazol-4-yl)-2-oxopropyl phosphate + H2O [RHEA:11040]
Step 7 of 9: histidinol-phosphate transaminase (EC 2.6.1.9). Genes: hisC (PLAN_60008, A0A6J7ZQE5)
  L-histidinol phosphate + 2-oxoglutarate = 3-(imidazol-4-yl)-2-oxopropyl phosphate + L-glutamate [RHEA:23744]
Step 9 of 9: histidinol dehydrogenase (EC 1.1.1.23). Genes: hisD (PLAN_50030, A0A6J7ZPL4)
  L-histidinol + 2 NAD(+) + H2O = L-histidine + 2 NADH + 3 H(+) [RHEA:20641]

Not placed at a step:
Other members. Genes: hisZ (PLAN_150150, A0A6J7ZJ78)
